# RNA processing > pre-mRNA splicing > U2-type-intron-specific major spliceosome > U4/U6 small nuclear ribonucleoprotein particle (snRNP) > protein factor (PRPF31)

Organism: Vanilla planifolia
Source: MapMan bin assignment (PLAZA 5.0)

Genes assigned to this bin (1):
- HPP92_018031

Identifier: 16.2.1.3.3
Parent bin: RNA processing > pre-mRNA splicing > U2-type-intron-specific major spliceosome > U4/U6 small nuclear ribonucleoprotein particle (snRNP)
